1-deoxy-D-xylulose 5-phosphate biosynthesis in Glycomyces buryatensis

Class: Metabolic intermediate biosynthesis. Proteins placed by automatic annotation (unreviewed entries).

Sub-pathway: 1-deoxy-D-xylulose 5-phosphate from D-glyceraldehyde 3-phosphate and pyruvate
Step 1 of 1: 1-deoxy-D-xylulose-5-phosphate synthase (EC 2.2.1.7). Genes: dxs (FAB82_05530, A0A4S8QMH6)
  D-glyceraldehyde 3-phosphate + pyruvate + H(+) = 1-deoxy-D-xylulose 5-phosphate + CO2 [RHEA:12605]
